A KEGG organism pathway
Organism: Piscinibacterium candidicorallinum (Prokaryotes > Bacteria > Betaproteobacteria > Piscinibacterium)
Genes are placed on KEGG's reference pathway by orthology. The organism may not use every step.
Only part of this genome's gene assignments is listed here.

[Reaction sequence 1]
Step 1: Pyruvate + Thiamin diphosphate => 2-(alpha-Hydroxyethyl)thiamine diphosphate. Pyruvate + Thiamin diphosphate <=> 2-(alpha-Hydroxyethyl)thiamine diphosphate + CO2 (R00014, EC 1.2.4.1). Catalysed by pyruvate dehydrogenase E1 component: mdeB (ACMDW7_04775), aceE (ACMDW7_09915).
Step 2: 2-(alpha-Hydroxyethyl)thiamine diphosphate + Enzyme N6-(lipoyl)lysine <=> [Dihydrolipoyllysine-residue acetyltransferase] S-acetyldihydrolipoyllysine + Thiamin diphosphate (R03270, EC 1.2.4.1). Catalysed by pyruvate dehydrogenase E1 component: mdeB, aceE.
Step 3: [Dihydrolipoyllysine-residue acetyltransferase] S-acetyldihydrolipoyllysine <=> Acetyl-CoA + Enzyme N6-(dihydrolipoyl)lysine. Acetyl-CoA + Enzyme N6-(dihydrolipoyl)lysine <=> CoA + [Dihydrolipoyllysine-residue acetyltransferase] S-acetyldihydrolipoyllysine (R02569, EC 2.3.1.12). Catalysed by pyruvate dehydrogenase E2 component (dihydrolipoyllysine-residue acetyltransferase): aceF (ACMDW7_09910).
* Alternative to steps 1-3: Pyruvate => Acetyl-CoA. Pyruvate + CoA + NAD+ <=> Acetyl-CoA + CO2 + NADH + H+ (R00209, EC 1.2.1.104). Catalysed by pyruvate dehydrogenase E1 component: mdeB, aceE; dihydrolipoyl dehydrogenase: lpdA (ACMDW7_07345), lpdA (ACMDW7_09900); pyruvate dehydrogenase E2 component (dihydrolipoyllysine-residue acetyltransferase): aceF.
Step 4: Enzyme N6-(dihydrolipoyl)lysine <=> Enzyme N6-(lipoyl)lysine. Enzyme N6-(dihydrolipoyl)lysine + NAD+ <=> Enzyme N6-(lipoyl)lysine + NADH + H+ (R07618, EC 1.8.1.4). Catalysed by dihydrolipoyl dehydrogenase: lpdA.

[Reaction sequence 2]
Step 1: Phosphoenolpyruvate + CO2 => Oxaloacetate. Orthophosphate + Oxaloacetate <=> H2O + Phosphoenolpyruvate + CO2 (R00345, EC 4.1.1.31). Catalysed by phosphoenolpyruvate carboxylase: ppc (ACMDW7_10455).
Step 2: Oxaloacetate <=> (S)-Malate. (S)-Malate + NAD+ <=> Oxaloacetate + NADH + H+ (R00342, EC 1.1.1.37). Catalysed by malate dehydrogenase: ACMDW7_07295.

[Further reactions]
* (S)-Malate <=> Pyruvate + CO2. (S)-Malate + NADP+ <=> Pyruvate + CO2 + NADPH + H+ (R00216, EC 1.1.1.40). Catalysed by malate dehydrogenase (oxaloacetate-decarboxylating)(NADP+): ACMDW7_14220.
* Phosphoenolpyruvate => Pyruvate. ATP + Pyruvate <=> ADP + Phosphoenolpyruvate (R00200, EC 2.7.1.40). Catalysed by pyruvate kinase: pyk (ACMDW7_14825).
* Acetyl phosphate => Acetate. Acetyl phosphate + H2O <=> Acetate + Orthophosphate (R00317, EC 3.6.1.7). Catalysed by acylphosphatase: ACMDW7_14025.
* Acetate <=> Acetyl adenylate. ATP + Acetate <=> Diphosphate + Acetyl adenylate (R00316, EC 6.2.1.1). Catalysed by acetyl-CoA synthetase: ACMDW7_10335, acs (ACMDW7_10880).
* Acetyl adenylate <=> Acetyl-CoA. Acetyl adenylate + CoA <=> AMP + Acetyl-CoA (R00236, EC 6.2.1.1). Catalysed by acetyl-CoA synthetase: ACMDW7_10335, acs.
* Acetyl-CoA => Malonyl-CoA. ATP + Acetyl-CoA + HCO3- <=> ADP + Orthophosphate + Malonyl-CoA (R00742, EC 6.4.1.2). Catalysed by acetyl-CoA carboxylase, biotin carboxylase subunit: accC (ACMDW7_04080); acetyl-CoA carboxylase carboxyl transferase subunit beta: accD (ACMDW7_11110); acetyl-CoA carboxylase biotin carboxyl carrier protein: accB (ACMDW7_04085).
* Phosphoenolpyruvate => Pyruvate. Nucleoside triphosphate + Pyruvate <=> NDP + Phosphoenolpyruvate (R02320, EC 2.7.1.40). Catalysed by pyruvate kinase: pyk.
* (S)-Malate <=> Fumarate. (S)-Malate <=> Fumarate + H2O (R01082, EC 4.2.1.2). Catalysed by fumarate hydratase, class II: fumC (ACMDW7_01195).
* (R)-S-Lactoylglutathione => (R)-Lactate. (R)-S-Lactoylglutathione + H2O <=> Glutathione + (R)-Lactate (R01736, EC 3.1.2.6). Catalysed by hydroxyacylglutathione hydrolase: gloB (ACMDW7_04855).

The pathway described above: Pyruvate metabolism - Piscinibacterium candidicorallinum
KEGG pathway pcaz00620
Class: Metabolism > Carbohydrate metabolism

[Modules complete in this genome]
* CAM (Crassulacean acid metabolism), dark (M00168)
* Pyruvate oxidation, pyruvate => acetyl-CoA (M00307)
